Proteasomal Pup-dependent pathway in Motilibacter rhizosphaerae

Class: Protein degradation. Proteins placed by automatic annotation (unreviewed entries).

Other members. Genes: pafA (EV189_3559, A0A4Q7NAZ0), prcA (EV189_3555, A0A4Q7NB19), pup (EV189_3553, A0A4Q7NB46), prcB (EV189_3554, A0A4V2F2U1)
